Phospholipid metabolism in Trinickia terrae

Class: Lipid metabolism. Proteins placed by automatic annotation (unreviewed entries).

Member: acyl phosphate:glycerol-3-phosphate acyltransferase (EC 2.3.1.275). Genes: plsY (FAZ69_24680, A0A4U1HTB0)
  an acyl phosphate + sn-glycerol 3-phosphate = a 1-acyl-sn-glycero-3-phosphate + phosphate [RHEA:34075]
Member: phosphate acyltransferase (EC 2.3.1.274). Genes: plsX (FAZ69_22925, A0A4U1HVU6)
  a fatty acyl-[ACP] + phosphate = an acyl phosphate + holo-[ACP] [RHEA:42292]
